Organism: Streptomyces kanamyceticus. Proteins placed by automatic annotation (unreviewed entries).

Other members. Genes: efp (CP970_36410, A0A5J6GNW7)

Pathway: polypeptide chain elongation (protein biosynthesis) in Streptomyces kanamyceticus.
